Organism: Solanum lycopersicum

Ligands in cell-cell communication lists:
K4CFJ8: listed by PlantPhoneDB; from orthologs
K4CRM1: listed by PlantPhoneDB; from orthologs
K4CRQ1: listed by PlantPhoneDB; from orthologs
K4D225: listed by PlantPhoneDB; from orthologs
K4D3U3: listed by PlantPhoneDB; from orthologs

Receptor: K4C9N8